A KEGG organism pathway
Organism: Sinorhizobium sp. CCBAU 05631 (Prokaryotes > Bacteria > Alphaproteobacteria > Sinorhizobium)
Derived from the reference map by orthology, which does not show that the pathway is active here.

Reactions
  Squalene <=> Diploptene (R07322, EC 5.4.99.17). Catalysed by squalene-hopene/tetraprenyl-beta-curcumene cyclase: SS05631_a45190.
  Squalene => Diplopterol. Squalene + H2O <=> Diplopterol (R07323, EC 4.2.1.129). Catalysed by squalene-hopene/tetraprenyl-beta-curcumene cyclase: SS05631_a45190.

Name of this pathway: Sesquiterpenoid and triterpenoid biosynthesis - Sinorhizobium sp. CCBAU 05631
KEGG pathway sino00909
Class: Metabolism > Metabolism of terpenoids and polyketides
